Pyridoxal 5'-phosphate salvage in Aspergillus steynii IBT 23096

Class: Cofactor metabolism. Proteins placed by automatic annotation (unreviewed entries).

Other members. Genes: P170DRAFT_357953 (A0A2I2G824)
